EMBL GEMs Marichromatium purpuratum 984: Glycerophospholipid metabolism
Organism: Marichromatium purpuratum 984
125 reactions and 19 genes.
The model file names no subsystems; reactions are grouped by the subsystem or pathway that their identifiers have in BiGG, VMH, KEGG or MetaCyc, so a group may be only a fragment of its pathway.

1. Acyl-(acyl carrier protein):phosphate acyltransferase (C12:0) (ACPPAT120)
   Dodecanoyl-ACP (n-C12:0ACP) + H+ + Phosphate => Acyl carrier protein + Dodecanoly-phosphate (n-C12:0)  (cytosol)
   Genes: WP_005223715.1 or (WP_005223711.1 and WP_005223715.1)

2. Acyl-phosphate:glycerol-3-phosphate acyltransferase (C12:0) (APG3PAT120)
   Dodecanoly-phosphate (n-C12:0) + Glycerol 3-phosphate => 1-dodecanoyl-sn-glycerol 3-phosphate + H+ + Phosphate  (cytosol)
   Genes: WP_025275149.1

3. 1-tetradecanoyl-sn-glycerol 3-phosphate O-acyltransferase (n-C12:0) (AGPAT120), EC 2.3.1.51
   1-dodecanoyl-sn-glycerol 3-phosphate + Dodecanoyl-ACP (n-C12:0ACP) => Acyl carrier protein + 1,2-didodecanoyl-sn-glycerol 3-phosphate  (cytosol)
   Genes: WP_005221059.1 or WP_005222288.1

4. CDP-diacylglycerol synthetase (n-C12:0) (DASYN120), EC 2.7.7.41
   CTP + H+ + 1,2-didodecanoyl-sn-glycerol 3-phosphate => CDP-1,2-didodecanoylglycerol + Diphosphate  (cytosol)
   Genes: WP_005220367.1

5. Phosphatidylglycerol synthase (n-C12:0) (PGSA120), EC 2.7.8.5
   CDP-1,2-didodecanoylglycerol + Glycerol 3-phosphate => CMP + H+ + Phosphatidylglycerophosphate (didodecanoyl, n-C12:0)  (cytosol)
   Genes: WP_005223839.1 or WP_005224118.1

6. Phosphatidylglycerol phosphate phosphatase (n-C14:0) (PGPP120), EC 3.1.3.27
   H2O + Phosphatidylglycerophosphate (didodecanoyl, n-C12:0) => Phosphatidylglycerol (didodecanoyl, n-C12:0) + Phosphate  (cytosol)
   Genes: WP_005220416.1

7. Phosphatidylserine syntase (n-C12:0) (PSSA120), EC 2.7.8.8
   CDP-1,2-didodecanoylglycerol + L-Serine => CMP + H+ + Phosphatidylserine (didodecanoyl, n-C12:0)  (cytosol)
   Genes: WP_005220455.1

8. Phosphatidylserine decarboxylase (n-C12:0) (PSD120), EC 4.1.1.65
   H+ + Phosphatidylserine (didodecanoyl, n-C12:0) => CO2 + Phosphatidylethanolamine (didodecanoyl, n-C12:0)  (cytosol)
   Genes: WP_005223548.1

9. Acylphosphatase (C12:0) (APH120)
   Dodecanoly-phosphate (n-C12:0) + H2O => Dodecanoate (n-C12:0) + 2 H+ + Phosphate  (cytosol)
   Genes: WP_005223842.1

10. Acyl-(acyl carrier protein):phosphate acyltransferase (C14:0) (ACPPAT140)
   H+ + Myristoyl-ACP (n-C14:0ACP) + Phosphate => Acyl carrier protein + Tetradecanoyl-phosphate (n-C14:0)  (cytosol)
   Genes: WP_005223715.1 or (WP_005223711.1 and WP_005223715.1)

11. Acyl-phosphate:glycerol-3-phosphate acyltransferase (C14:0) (APG3PAT140)
   Glycerol 3-phosphate + Tetradecanoyl-phosphate (n-C14:0) => 1-tetradecanoyl-sn-glycerol 3-phosphate + H+ + Phosphate  (cytosol)
   Genes: WP_025275149.1

12. 1-tetradecanoyl-sn-glycerol 3-phosphate O-acyltransferase (n-C14:0) (AGPAT140), EC 2.3.1.51
   1-tetradecanoyl-sn-glycerol 3-phosphate + Myristoyl-ACP (n-C14:0ACP) => Acyl carrier protein + 1,2-ditetradecanoyl-sn-glycerol 3-phosphate  (cytosol)
   Genes: WP_005221059.1 or WP_005222288.1

13. CDP-diacylglycerol synthetase (n-C14:0) (DASYN140), EC 2.7.7.41
   CTP + H+ + 1,2-ditetradecanoyl-sn-glycerol 3-phosphate => CDP-1,2-ditetradecanoylglycerol + Diphosphate  (cytosol)

14. Phosphatidylglycerol synthase (n-C14:0) (PGSA140)
   CDP-1,2-ditetradecanoylglycerol + Glycerol 3-phosphate => CMP + H+ + Phosphatidylglycerophosphate (ditetradecanoyl, n-C14:0)  (cytosol)
   Genes: WP_005223839.1 or WP_005224118.1

15. Phosphatidylglycerol phosphate phosphatase (n-C14:0) (PGPP140)
   H2O + Phosphatidylglycerophosphate (ditetradecanoyl, n-C14:0) => Phosphatidylglycerol (ditetradecanoyl, n-C14:0) + Phosphate  (cytosol)
   Genes: WP_005220416.1

16. Phosphatidate phosphatase (n-C14:0) (PAPA140)
   H2O + 1,2-ditetradecanoyl-sn-glycerol 3-phosphate => 1,2-Diacyl-sn-glycerol (ditetradecanoyl, n-C14:0) + Phosphate  (cytosol)

17. Diacylglycerol kinase (n-C14:0) (DAGK140)
   1,2-Diacyl-sn-glycerol (ditetradecanoyl, n-C14:0) + ATP => ADP + H+ + 1,2-ditetradecanoyl-sn-glycerol 3-phosphate  (cytosol)
   Genes: WP_005221920.1 or WP_005223489.1

18. Acylphosphatase (C14:0) (APH140)
   H2O + Tetradecanoyl-phosphate (n-C14:0) => 2 H+ + Phosphate + Tetradecanoate (n-C14:0)  (cytosol)
   Genes: WP_005223842.1

19. 2-acyl-glycerophospho-ethanolamine acyltransferase (n-C14:0) (2AGPEAT140)
   2-Acyl-sn-glycero-3-phosphoethanolamine (n-C14:0) + ATP + Tetradecanoate (n-C14:0) => AMP + Phosphatidylethanolamine (ditetradecanoyl, n-C14:0) + Diphosphate  (cytosol)
   Genes: WP_005223067.1

20. Acyl-(acyl carrier protein):phosphate acyltransferase (C14:1) (ACPPAT141)
   H+ + Phosphate + Cis-tetradec-7-enoyl-[acyl-carrier protein] (n-C14:1) => Acyl carrier protein + Tetradecanoyl-phosphate (n-C14:1)  (cytosol)
   Genes: WP_005223715.1 or (WP_005223711.1 and WP_005223715.1)

21. Acyl-phosphate:glycerol-3-phosphate acyltransferase (C14:1) (APG3PAT141)
   Glycerol 3-phosphate + Tetradecanoyl-phosphate (n-C14:1) => 1-tetradec-7-enoyl-sn-glycerol 3-phosphate + H+ + Phosphate  (cytosol)
   Genes: WP_025275149.1

22. 1-tetradec-7-enoyl-sn-glycerol 3-phosphate O-acyltransferase (n-C14:1) (AGPAT141), EC 2.3.1.51
   1-tetradec-7-enoyl-sn-glycerol 3-phosphate + Cis-tetradec-7-enoyl-[acyl-carrier protein] (n-C14:1) => Acyl carrier protein + 1,2-ditetradec-7-enoyl-sn-glycerol 3-phosphate  (cytosol)
   Genes: WP_005222288.1

23. CDP-diacylglycerol synthetase (n-C14:1) (DASYN141), EC 2.7.7.41
   CTP + H+ + 1,2-ditetradec-7-enoyl-sn-glycerol 3-phosphate => CDP-1,2-ditetradec-7-enoylglycerol + Diphosphate  (cytosol)

24. Phosphatidylglycerol synthase (n-C14:1) (PGSA141)
   CDP-1,2-ditetradec-7-enoylglycerol + Glycerol 3-phosphate => CMP + H+ + Phosphatidylglycerophosphate (ditetradec-7-enoyl, n-C14:1)  (cytosol)
   Genes: WP_005223839.1 or WP_005224118.1

25. Phosphatidylglycerol phosphate phosphatase (n-C14:1) (PGPP141)
   H2O + Phosphatidylglycerophosphate (ditetradec-7-enoyl, n-C14:1) => Phosphatidylglycerol (ditetradec-7-enoyl, n-C14:1) + Phosphate  (cytosol)
   Genes: WP_005220416.1

26. Acylphosphatase (C14:1) (APH141)
   H2O + Tetradecanoyl-phosphate (n-C14:1) => 2 H+ + Phosphate + Tetradecenoate (n-C14:1)  (cytosol)
   Genes: WP_005223842.1

27. 2-acyl-glycerophospho-ethanolamine acyltransferase (n-C14:1) (2AGPEAT141)
   2-Acyl-sn-glycero-3-phosphoethanolamine (n-C14:1) + ATP + Tetradecenoate (n-C14:1) => AMP + Phosphatidylethanolamine (ditetradec-7-enoyl, n-C14:1) + Diphosphate  (cytosol)
   Genes: WP_005223067.1

28. Acyl-(acyl carrier protein):phosphate acyltransferase (C16:0) (ACPPAT160)
   H+ + Palmitoyl-ACP (n-C16:0ACP) + Phosphate => Acyl carrier protein + Hexadecanoyl-phosphate (n-C16:0)  (cytosol)
   Genes: WP_005223715.1 or (WP_005223711.1 and WP_005223715.1)

29. Acyl-phosphate:glycerol-3-phosphate acyltransferase (C16:0) (APG3PAT160)
   Glycerol 3-phosphate + Hexadecanoyl-phosphate (n-C16:0) => 1-hexadecanoyl-sn-glycerol 3-phosphate + H+ + Phosphate  (cytosol)
   Genes: WP_025275149.1

30. 1-hexadecanoyl-sn-glycerol 3-phosphate O-acyltransferase (n-C16:0) (AGPAT160), EC 2.3.1.51
   1-hexadecanoyl-sn-glycerol 3-phosphate + Palmitoyl-ACP (n-C16:0ACP) => Acyl carrier protein + 1,2-dihexadecanoyl-sn-glycerol 3-phosphate  (cytosol)
   Genes: WP_005221059.1 or WP_005222288.1 or WP_005224666.1

31. CDP-diacylglycerol synthetase (n-C16:0) (DASYN160), EC 2.7.7.41
   CTP + H+ + 1,2-dihexadecanoyl-sn-glycerol 3-phosphate => CDP-1,2-dihexadecanoylglycerol + Diphosphate  (cytosol)
   Genes: WP_005220367.1

32. CDPPT160
   CDP-1,2-dihexadecanoylglycerol + Myo-Inositol => CMP + H+ + Phosphatidyl 1D myo inositol  (cytosol)

33. Phosphatidylglycerol synthase (n-C16:0) (PGSA160), EC 2.7.8.5
   CDP-1,2-dihexadecanoylglycerol + Glycerol 3-phosphate => CMP + H+ + Phosphatidylglycerophosphate (dihexadecanoyl, n-C16:0)  (cytosol)
   Genes: WP_005223839.1 or WP_005224118.1

34. Phosphatidylglycerol phosphate phosphatase (n-C16:0) (PGPP160), EC 3.1.3.27
   H2O + Phosphatidylglycerophosphate (dihexadecanoyl, n-C16:0) => Phosphatidylglycerol (dihexadecanoyl, n-C16:0) + Phosphate  (cytosol)
   Genes: WP_005220416.1

35. Phosphatidylserine syntase (n-C16:0) (PSSA160), EC 2.7.8.8
   CDP-1,2-dihexadecanoylglycerol + L-Serine => CMP + H+ + Phosphatidylserine (dihexadecanoyl, n-C16:0)  (cytosol)
   Genes: WP_005220455.1

36. Phosphatidylserine decarboxylase (n-C16:0) (PSD160), EC 4.1.1.65
   H+ + Phosphatidylserine (dihexadecanoyl, n-C16:0) => CO2 + Phosphatidylethanolamine (dihexadecanoyl, n-C16:0)  (cytosol)
   Genes: WP_005223548.1

37. Acylphosphatase (C16:0) (APH160)
   H2O + Hexadecanoyl-phosphate (n-C16:0) => 2 H+ + Hexadecanoate (n-C16:0) + Phosphate  (cytosol)
   Genes: WP_005223842.1

38. 2-acyl-glycerophospho-ethanolamine acyltransferase (n-C16:0) (2AGPEAT160), EC 2.3.1.40
   2-Acyl-sn-glycero-3-phosphoethanolamine (n-C16:0) + ATP + Hexadecanoate (n-C16:0) => AMP + Phosphatidylethanolamine (dihexadecanoyl, n-C16:0) + Diphosphate  (cytosol)
   Genes: WP_005223067.1

39. Acyl-(acyl carrier protein):phosphate acyltransferase (C16:1) (ACPPAT161)
   H+ + Cis-hexadec-9-enoyl-[acyl-carrier protein] (n-C16:1) + Phosphate => Acyl carrier protein + Hexadecanoyl-phosphate (n-C16:1)  (cytosol)
   Genes: WP_005223715.1 or (WP_005223711.1 and WP_005223715.1)

40. Acyl-phosphate:glycerol-3-phosphate acyltransferase (C16:1) (APG3PAT161)
   Glycerol 3-phosphate + Hexadecanoyl-phosphate (n-C16:1) => 1-hexadec-9-enoyl-sn-glycerol 3-phosphate + H+ + Phosphate  (cytosol)
   Genes: WP_025275149.1

41. 1-hexadec-7-enoyl-sn-glycerol 3-phosphate O-acyltransferase (n-C16:1) (AGPAT161), EC 2.3.1.51
   1-hexadec-9-enoyl-sn-glycerol 3-phosphate + Cis-hexadec-9-enoyl-[acyl-carrier protein] (n-C16:1) => Acyl carrier protein + 1,2-dihexadec-9-enoyl-sn-glycerol 3-phosphate  (cytosol)
   Genes: WP_005221059.1 or WP_005222288.1

42. CDP-diacylglycerol synthetase (n-C16:1) (DASYN161), EC 2.7.7.41
   CTP + H+ + 1,2-dihexadec-9-enoyl-sn-glycerol 3-phosphate => CDP-1,2-dihexadec-9-enoylglycerol + Diphosphate  (cytosol)
   Genes: WP_005220367.1

43. Phosphatidylglycerol synthase (n-C16:1) (PGSA161), EC 2.7.8.5
   CDP-1,2-dihexadec-9-enoylglycerol + Glycerol 3-phosphate => CMP + H+ + Phosphatidylglycerophosphate (dihexadec-9-enoyl, n-C16:1)  (cytosol)
   Genes: WP_005223839.1 or WP_005224118.1

44. Phosphatidylglycerol phosphate phosphatase (n-C16:1) (PGPP161), EC 3.1.3.27
   H2O + Phosphatidylglycerophosphate (dihexadec-9-enoyl, n-C16:1) => Phosphatidylglycerol (dihexadec-9-enoyl, n-C16:1) + Phosphate  (cytosol)
   Genes: WP_005220416.1

45. Phosphatidylserine syntase (n-C16:1) (PSSA161), EC 2.7.8.8
   CDP-1,2-dihexadec-9-enoylglycerol + L-Serine => CMP + H+ + Phosphatidylserine (dihexadec-9-enoyl, n-C16:1)  (cytosol)
   Genes: WP_005220455.1

46. Phosphatidylserine decarboxylase (n-C16:1) (PSD161), EC 4.1.1.65
   H+ + Phosphatidylserine (dihexadec-9-enoyl, n-C16:1) => CO2 + Phosphatidylethanolamine (dihexadec-9enoyl, n-C16:1)  (cytosol)
   Genes: WP_005223548.1

47. Phosphatidate phosphatase (n-C16:1) (PAPA161)
   H2O + 1,2-dihexadec-9-enoyl-sn-glycerol 3-phosphate => 1,2-Diacyl-sn-glycerol (dihexadec-9-enoyl, n-C16:1) + Phosphate  (cytosol)

48. Diacylglycerol kinase (n-C16:1) (DAGK161)
   1,2-Diacyl-sn-glycerol (dihexadec-9-enoyl, n-C16:1) + ATP => ADP + H+ + 1,2-dihexadec-9-enoyl-sn-glycerol 3-phosphate  (cytosol)
   Genes: WP_005221920.1 or WP_005223489.1

49. Acylphosphatase (C16:1) (APH161)
   H2O + Hexadecanoyl-phosphate (n-C16:1) => 2 H+ + Hexadecenoate (n-C16:1) + Phosphate  (cytosol)
   Genes: WP_005223842.1

50. 2-acyl-glycerophospho-ethanolamine acyltransferase (n-C16:1) (2AGPEAT161)
   2-Acyl-sn-glycero-3-phosphoethanolamine (n-C16:1) + ATP + Hexadecenoate (n-C16:1) => AMP + Phosphatidylethanolamine (dihexadec-9enoyl, n-C16:1) + Diphosphate  (cytosol)
   Genes: WP_005223067.1

51. Acyl-(acyl carrier protein):phosphate acyltransferase (C18:0) (ACPPAT180)
   H+ + Octadecanoyl-ACP (n-C18:0ACP) + Phosphate => Acyl carrier protein + Octadecanoyl-phosphate (n-C18:0)  (cytosol)
   Genes: WP_005223715.1 or (WP_005223711.1 and WP_005223715.1)

52. Acyl-phosphate:glycerol-3-phosphate acyltransferase (C18:0) (APG3PAT180)
   Glycerol 3-phosphate + Octadecanoyl-phosphate (n-C18:0) => 1-octadecanoyl-sn-glycerol 3-phosphate + H+ + Phosphate  (cytosol)
   Genes: WP_025275149.1

53. 1-octadecanoyl-sn-glycerol 3-phosphate O-acyltransferase (n-C18:0) (AGPAT180), EC 2.3.1.51
   1-octadecanoyl-sn-glycerol 3-phosphate + Octadecanoyl-ACP (n-C18:0ACP) => Acyl carrier protein + 1,2-dioctadecanoyl-sn-glycerol 3-phosphate  (cytosol)
   Genes: WP_005221059.1 or WP_005222288.1

54. CDP-diacylglycerol synthetase (n-C18:0) (DASYN180), EC 2.7.7.41
   CTP + H+ + 1,2-dioctadecanoyl-sn-glycerol 3-phosphate => CDP-1,2-dioctadecanoylglycerol + Diphosphate  (cytosol)
   Genes: WP_005220367.1

55. Phosphatidylglycerol synthase (n-C18:0) (PGSA180), EC 2.7.8.5
   CDP-1,2-dioctadecanoylglycerol + Glycerol 3-phosphate => CMP + H+ + Phosphatidylglycerophosphate (dioctadecanoyl, n-C18:0)  (cytosol)
   Genes: WP_005223839.1 or WP_005224118.1

56. Phosphatidylglycerol phosphate phosphatase (n-C18:0) (PGPP180), EC 3.1.3.27
   H2O + Phosphatidylglycerophosphate (dioctadecanoyl, n-C18:0) => Phosphatidylglycerol (dioctadecanoyl, n-C18:0) + Phosphate  (cytosol)
   Genes: WP_005220416.1

57. Phosphatidylserine syntase (n-C18:0) (PSSA180), EC 2.7.8.8
   CDP-1,2-dioctadecanoylglycerol + L-Serine => CMP + H+ + Phosphatidylserine (dioctadecanoyl, n-C18:0)  (cytosol)
   Genes: WP_005220455.1

58. Phosphatidylserine decarboxylase (n-C18:0) (PSD180), EC 4.1.1.65
   H+ + Phosphatidylserine (dioctadecanoyl, n-C18:0) => CO2 + Phosphatidylethanolamine (dioctadecanoyl, n-C18:0)  (cytosol)
   Genes: WP_005223548.1

59. Phosphatidate phosphatase (n-C18:0) (PAPA180)
   H2O + 1,2-dioctadecanoyl-sn-glycerol 3-phosphate => 1,2-Diacyl-sn-glycerol (dioctadecanoyl, n-C18:0) + Phosphate  (cytosol)

60. Diacylglycerol kinase (n-C18:0) (DAGK180)
   1,2-Diacyl-sn-glycerol (dioctadecanoyl, n-C18:0) + ATP => ADP + H+ + 1,2-dioctadecanoyl-sn-glycerol 3-phosphate  (cytosol)
   Genes: WP_005221920.1 or WP_005223489.1

61. Acylphosphatase (C18:0) (APH180)
   H2O + Octadecanoyl-phosphate (n-C18:0) => 2 H+ + Octadecanoate (n-C18:0) + Phosphate  (cytosol)
   Genes: WP_005223842.1

62. 2-acyl-glycerophospho-ethanolamine acyltransferase (n-C18:0) (2AGPEAT180), EC 2.3.1.40
   2-Acyl-sn-glycero-3-phosphoethanolamine (n-C18:0) + ATP + Octadecanoate (n-C18:0) => AMP + Phosphatidylethanolamine (dioctadecanoyl, n-C18:0) + Diphosphate  (cytosol)
   Genes: WP_005223067.1

63. Acyl-(acyl carrier protein):phosphate acyltransferase (C18:1) (ACPPAT181)
   H+ + Cis-octadec-11-enoyl-[acyl-carrier protein] (n-C18:1) + Phosphate => Acyl carrier protein + Octadecanoyl-phosphate (n-C18:1)  (cytosol)
   Genes: WP_005223715.1 or (WP_005223711.1 and WP_005223715.1)

64. Acyl-phosphate:glycerol-3-phosphate acyltransferase (C18:1) (APG3PAT181)
   Glycerol 3-phosphate + Octadecanoyl-phosphate (n-C18:1) => 1-octadec-11-enoyl-sn-glycerol 3-phosphate + H+ + Phosphate  (cytosol)
   Genes: WP_025275149.1

65. 1-octadec-7-enoyl-sn-glycerol 3-phosphate O-acyltransferase (n-C18:1) (AGPAT181), EC 2.3.1.51
   1-octadec-11-enoyl-sn-glycerol 3-phosphate + Cis-octadec-11-enoyl-[acyl-carrier protein] (n-C18:1) => Acyl carrier protein + 1,2-dioctadec-11-enoyl-sn-glycerol 3-phosphate  (cytosol)
   Genes: WP_005221059.1 or WP_005222288.1

66. CDP-diacylglycerol synthetase (n-C18:1) (DASYN181), EC 2.7.7.41
   CTP + H+ + 1,2-dioctadec-11-enoyl-sn-glycerol 3-phosphate => CDP-1,2-dioctadec-11-enoylglycerol + Diphosphate  (cytosol)
   Genes: WP_005220367.1

67. Phosphatidylglycerol synthase (n-C18:1) (PGSA181), EC 2.7.8.5
   CDP-1,2-dioctadec-11-enoylglycerol + Glycerol 3-phosphate => CMP + H+ + Phosphatidylglycerophosphate (dioctadec-11-enoyl, n-C18:1)  (cytosol)
   Genes: WP_005223839.1 or WP_005224118.1

68. Phosphatidylglycerol phosphate phosphatase (n-C18:1) (PGPP181), EC 3.1.3.27
   H2O + Phosphatidylglycerophosphate (dioctadec-11-enoyl, n-C18:1) => Phosphatidylglycerol (dioctadec-11-enoyl, n-C18:1) + Phosphate  (cytosol)
   Genes: WP_005220416.1

69. Phosphatidylserine syntase (n-C18:1) (PSSA181), EC 2.7.8.8
   CDP-1,2-dioctadec-11-enoylglycerol + L-Serine => CMP + H+ + Phosphatidylserine (dioctadec-11-enoyl, n-C18:1)  (cytosol)
   Genes: WP_005220455.1

70. Phosphatidylserine decarboxylase (n-C18:1) (PSD181), EC 4.1.1.65
   H+ + Phosphatidylserine (dioctadec-11-enoyl, n-C18:1) => CO2 + Phosphatidylethanolamine (dioctadec-11-enoyl, n-C18:1)  (cytosol)
   Genes: WP_005223548.1

71. Phosphatidate phosphatase (n-C18:1) (PAPA181)
   H2O + 1,2-dioctadec-11-enoyl-sn-glycerol 3-phosphate => 1,2-Diacyl-sn-glycerol (dioctadec-11-enoyl, n-C18:1) + Phosphate  (cytosol)

72. Diacylglycerol kinase (n-C18:1) (DAGK181)
   1,2-Diacyl-sn-glycerol (dioctadec-11-enoyl, n-C18:1) + ATP => ADP + H+ + 1,2-dioctadec-11-enoyl-sn-glycerol 3-phosphate  (cytosol)
   Genes: WP_005221920.1 or WP_005223489.1

73. Acylphosphatase (C18:1) (APH181)
   H2O + Octadecanoyl-phosphate (n-C18:1) => 2 H+ + Octadecenoate (n-C18:1) + Phosphate  (cytosol)
   Genes: WP_005223842.1

74. 2-acyl-glycerophospho-ethanolamine acyltransferase (n-C18:1) (2AGPEAT181)
   2-Acyl-sn-glycero-3-phosphoethanolamine (n-C18:1) + ATP + Octadecenoate (n-C18:1) => AMP + Phosphatidylethanolamine (dioctadec-11-enoyl, n-C18:1) + Diphosphate  (cytosol)
   Genes: WP_005223067.1

75. Diacylglycerol kinase (n-C16:0) (DAGK160), EC 2.7.1.107
   1,2-Diacyl-sn-glycerol (dihexadecanoyl, n-C16:0) + ATP => ADP + H+ + 1,2-dihexadecanoyl-sn-glycerol 3-phosphate  (cytosol)
   Genes: WP_005221920.1 or WP_005223489.1

76. Glycerol-3-phosphate dehydrogenase (NADP) (G3PD2_1), EC 1.1.1.94
   Dihydroxyacetone phosphate + H+ + NADPH => Glycerol 3-phosphate + NADP+  (cytosol)
   Genes: WP_005224928.1

77. Phosphatidylglycerol phosphate phosphatase (periplasm, n-C14:0) (PGPP120pp), EC 3.1.3.27
   H2O + Phosphatidylglycerophosphate (didodecanoyl, n-C12:0) => Phosphatidylglycerol (didodecanoyl, n-C12:0) + Phosphate  (periplasm)
   Genes: WP_005220416.1

78. Cardiolipin synthase (periplasmic, n-C12:0) (CLPNS120pp)
   2 Phosphatidylglycerol (didodecanoyl, n-C12:0) <=> Cardiolipin (tetradodecanoyl, n-C12:0) + Glycerol  (periplasm)
   Genes: WP_005224281.1

79. Cardiolipin hydrolase (periplasm, n-C12:0) (CLPNH120pp)
   Cardiolipin (tetradodecanoyl, n-C12:0) + H2O => H+ + 1,2-didodecanoyl-sn-glycerol 3-phosphate + Phosphatidylglycerol (didodecanoyl, n-C12:0)  (periplasm)

80. Phospholipase A2 (phosphatidate, n-C12:0) (periplasm) (PLIPA2A120pp), EC 3.1.1.4
   H2O + 1,2-didodecanoyl-sn-glycerol 3-phosphate => 1-dodecanoyl-sn-glycerol 3-phosphate + Dodecanoate (n-C12:0) + H+  (periplasm)

81. Lysophospholipase L1 (2-acylglycerophosphotidate, n-C12:0) (periplasm) (LPLIPAL1A120pp), EC 3.1.1.5
   1-dodecanoyl-sn-glycerol 3-phosphate + H2O => Dodecanoate (n-C12:0) + Glycerol 3-phosphate + H+  (periplasm)
   Genes: WP_005221298.1

82. Cardiolipin synthase (periplasmic, n-C14:0) (CLPNS140pp)
   2 Phosphatidylglycerol (ditetradecanoyl, n-C14:0) <=> Cardiolipin (tetratetradecanoyl, n-C14:0) + Glycerol  (periplasm)
   Genes: WP_005224281.1

83. Cardiolipin hydrolase (periplasm, n-C14:0) (CLPNH140pp)
   Cardiolipin (tetratetradecanoyl, n-C14:0) + H2O => H+ + 1,2-ditetradecanoyl-sn-glycerol 3-phosphate + Phosphatidylglycerol (ditetradecanoyl, n-C14:0)  (periplasm)

84. Phospholipase A2 (phosphatidate, n-C14:0) (periplasm) (PLIPA2A140pp), EC 3.1.1.4
   H2O + 1,2-ditetradecanoyl-sn-glycerol 3-phosphate => 1-tetradecanoyl-sn-glycerol 3-phosphate + H+ + Tetradecanoate (n-C14:0)  (periplasm)

85. Lysophospholipase L1 (2-acylglycerophosphotidate, n-C14:0) (periplasm) (LPLIPAL1A140pp), EC 3.1.1.5
   1-tetradecanoyl-sn-glycerol 3-phosphate + H2O => Glycerol 3-phosphate + H+ + Tetradecanoate (n-C14:0)  (periplasm)
   Genes: WP_005221298.1

86. Cardiolipin synthase (periplasmic, n-C14:1) (CLPNS141pp)
   2 Phosphatidylglycerol (ditetradec-7-enoyl, n-C14:1) <=> Cardiolipin (tetratetradec-7-enoyl, n-C14:1) + Glycerol  (periplasm)
   Genes: WP_005224281.1

87. Cardiolipin hydrolase (periplasm, n-C14:1) (CLPNH141pp)
   Cardiolipin (tetratetradec-7-enoyl, n-C14:1) + H2O => H+ + 1,2-ditetradec-7-enoyl-sn-glycerol 3-phosphate + Phosphatidylglycerol (ditetradec-7-enoyl, n-C14:1)  (periplasm)

88. Phospholipase A2 (phosphatidate, n-C14:1) (periplasm) (PLIPA2A141pp), EC 3.1.1.4
   H2O + 1,2-ditetradec-7-enoyl-sn-glycerol 3-phosphate => 1-tetradec-7-enoyl-sn-glycerol 3-phosphate + H+ + Tetradecenoate (n-C14:1)  (periplasm)

89. Lysophospholipase L1 (2-acylglycerophosphotidate, n-C14:1) (periplasm) (LPLIPAL1A141pp), EC 3.1.1.5
   1-tetradec-7-enoyl-sn-glycerol 3-phosphate + H2O => Glycerol 3-phosphate + H+ + Tetradecenoate (n-C14:1)  (periplasm)
   Genes: WP_005221298.1

90. Cardiolipin synthase (periplasmic, n-C16:0) (CLPNS160pp)
   2 Phosphatidylglycerol (dihexadecanoyl, n-C16:0) <=> Cardiolipin (tetrahexadecanoyl, n-C16:0) + Glycerol  (periplasm)
   Genes: WP_005224281.1

91. Cardiolipin hydrolase (periplasm, n-C16:0) (CLPNH160pp)
   Cardiolipin (tetrahexadecanoyl, n-C16:0) + H2O => H+ + 1,2-dihexadecanoyl-sn-glycerol 3-phosphate + Phosphatidylglycerol (dihexadecanoyl, n-C16:0)  (periplasm)

92. Phospholipase A2 (phosphatidate, n-C16:0) (periplasm) (PLIPA2A160pp), EC 3.1.1.4
   H2O + 1,2-dihexadecanoyl-sn-glycerol 3-phosphate => 1-hexadecanoyl-sn-glycerol 3-phosphate + H+ + Hexadecanoate (n-C16:0)  (periplasm)

93. Lysophospholipase L1 (2-acylglycerophosphotidate, n-C16:0) (periplasm) (LPLIPAL1A160pp), EC 3.1.1.5
   1-hexadecanoyl-sn-glycerol 3-phosphate + H2O => Glycerol 3-phosphate + H+ + Hexadecanoate (n-C16:0)  (periplasm)
   Genes: WP_005221298.1

94. Cardiolipin synthase (periplasmic, n-C16:1) (CLPNS161pp)
   2 Phosphatidylglycerol (dihexadec-9-enoyl, n-C16:1) <=> Cardiolipin (tetrahexadec-9-enoyl, n-C16:1) + Glycerol  (periplasm)
   Genes: WP_005224281.1

95. Cardiolipin hydrolase (periplasm, n-C16:1) (CLPNH161pp)
   Cardiolipin (tetrahexadec-9-enoyl, n-C16:1) + H2O => H+ + 1,2-dihexadec-9-enoyl-sn-glycerol 3-phosphate + Phosphatidylglycerol (dihexadec-9-enoyl, n-C16:1)  (periplasm)

96. Phospholipase A2 (phosphatidate, n-C16:1) (periplasm) (PLIPA2A161pp)
   H2O + 1,2-dihexadec-9-enoyl-sn-glycerol 3-phosphate => 1-hexadec-9-enoyl-sn-glycerol 3-phosphate + H+ + Hexadecenoate (n-C16:1)  (periplasm)

97. Lysophospholipase L1 (2-acylglycerophosphotidate, n-C16:1) (periplasm) (LPLIPAL1A161pp)
   1-hexadec-9-enoyl-sn-glycerol 3-phosphate + H2O => Glycerol 3-phosphate + H+ + Hexadecenoate (n-C16:1)  (periplasm)
   Genes: WP_005221298.1

98. Cardiolipin synthase (periplasmic, n-C18:0) (CLPNS180pp)
   2 Phosphatidylglycerol (dioctadecanoyl, n-C18:0) <=> Cardiolipin (tetraoctadecanoyl, n-C18:0) + Glycerol  (periplasm)
   Genes: WP_005224281.1

99. Cardiolipin hydrolase (periplasm, n-C18:0) (CLPNH180pp)
   Cardiolipin (tetraoctadecanoyl, n-C18:0) + H2O => H+ + 1,2-dioctadecanoyl-sn-glycerol 3-phosphate + Phosphatidylglycerol (dioctadecanoyl, n-C18:0)  (periplasm)

100. Phospholipase A2 (phosphatidate, n-C18:0) (periplasm) (PLIPA2A180pp), EC 3.1.1.4
   H2O + 1,2-dioctadecanoyl-sn-glycerol 3-phosphate => 1-octadecanoyl-sn-glycerol 3-phosphate + H+ + Octadecanoate (n-C18:0)  (periplasm)

101. Lysophospholipase L1 (2-acylglycerophosphotidate, n-C18:0) (periplasm) (LPLIPAL1A180pp), EC 3.1.1.5
   1-octadecanoyl-sn-glycerol 3-phosphate + H2O => Glycerol 3-phosphate + H+ + Octadecanoate (n-C18:0)  (periplasm)
   Genes: WP_005221298.1

102. Cardiolipin synthase (periplasmic, n-C18:1) (CLPNS181pp)
   2 Phosphatidylglycerol (dioctadec-11-enoyl, n-C18:1) <=> Cardiolipin (tetraoctadec-11-enoyl, n-C18:1) + Glycerol  (periplasm)
   Genes: WP_005224281.1

103. Cardiolipin hydrolase (periplasm, n-C18:1) (CLPNH181pp)
   Cardiolipin (tetraoctadec-11-enoyl, n-C18:1) + H2O => H+ + 1,2-dioctadec-11-enoyl-sn-glycerol 3-phosphate + Phosphatidylglycerol (dioctadec-11-enoyl, n-C18:1)  (periplasm)

104. Phospholipase A2 (phosphatidate, n-C18:1) (periplasm) (PLIPA2A181pp)
   H2O + 1,2-dioctadec-11-enoyl-sn-glycerol 3-phosphate => 1-octadec-11-enoyl-sn-glycerol 3-phosphate + H+ + Octadecenoate (n-C18:1)  (periplasm)

105. Lysophospholipase L1 (2-acylglycerophosphotidate, n-C18:1) (periplasm) (LPLIPAL1A181pp)
   1-octadec-11-enoyl-sn-glycerol 3-phosphate + H2O => Glycerol 3-phosphate + H+ + Octadecenoate (n-C18:1)  (periplasm)
   Genes: WP_005221298.1

106. Phosphatidylglycerol phosphate phosphatase (periplasm, n-C14:0) (PGPP140pp)
   H2O + Phosphatidylglycerophosphate (ditetradecanoyl, n-C14:0) => Phosphatidylglycerol (ditetradecanoyl, n-C14:0) + Phosphate  (periplasm)
   Genes: WP_005220416.1

107. Phosphatidylglycerol phosphate phosphatase (periplasm, n-C14:1) (PGPP141pp)
   H2O + Phosphatidylglycerophosphate (ditetradec-7-enoyl, n-C14:1) => Phosphatidylglycerol (ditetradec-7-enoyl, n-C14:1) + Phosphate  (periplasm)
   Genes: WP_005220416.1

108. Phosphatidylglycerol phosphate phosphatase (periplasm, n-C16:0) (PGPP160pp), EC 3.1.3.27
   H2O + Phosphatidylglycerophosphate (dihexadecanoyl, n-C16:0) => Phosphatidylglycerol (dihexadecanoyl, n-C16:0) + Phosphate  (periplasm)
   Genes: WP_005220416.1

109. Phosphatidylglycerol phosphate phosphatase (periplasm, n-C16:1) (PGPP161pp), EC 3.1.3.27
   H2O + Phosphatidylglycerophosphate (dihexadec-9-enoyl, n-C16:1) => Phosphatidylglycerol (dihexadec-9-enoyl, n-C16:1) + Phosphate  (periplasm)
   Genes: WP_005220416.1

110. Phosphatidylglycerol phosphate phosphatase (periplasm, n-C18:0) (PGPP180pp), EC 3.1.3.27
   H2O + Phosphatidylglycerophosphate (dioctadecanoyl, n-C18:0) => Phosphatidylglycerol (dioctadecanoyl, n-C18:0) + Phosphate  (periplasm)
   Genes: WP_005220416.1

111. Phosphatidylglycerol phosphate phosphatase (periplasm, n-C18:1) (PGPP181pp), EC 3.1.3.27
   H2O + Phosphatidylglycerophosphate (dioctadec-11-enoyl, n-C18:1) => Phosphatidylglycerol (dioctadec-11-enoyl, n-C18:1) + Phosphate  (periplasm)
   Genes: WP_005220416.1

112. Phospholipase A1 (phosphatidylethanolamine, n-C14:0) (periplasm) (PLIPA1E140pp)
   H2O + Phosphatidylethanolamine (ditetradecanoyl, n-C14:0) => 2-Acyl-sn-glycero-3-phosphoethanolamine (n-C14:0) + H+ + Tetradecanoate (n-C14:0)  (periplasm)

113. Phospholipase A1 (phosphatidylethanolamine, n-C14:1) (periplasm) (PLIPA1E141pp)
   H2O + Phosphatidylethanolamine (ditetradec-7-enoyl, n-C14:1) => 2-Acyl-sn-glycero-3-phosphoethanolamine (n-C14:1) + H+ + Tetradecenoate (n-C14:1)  (periplasm)

114. Phospholipase A1 (phosphatidylethanolamine, n-C16:1) (periplasm) (PLIPA1E161pp)
   H2O + Phosphatidylethanolamine (dihexadec-9enoyl, n-C16:1) => 2-Acyl-sn-glycero-3-phosphoethanolamine (n-C16:1) + H+ + Hexadecenoate (n-C16:1)  (periplasm)

115. Phospholipase A1 (phosphatidylethanolamine, n-C18:1) (periplasm) (PLIPA1E181pp)
   H2O + Phosphatidylethanolamine (dioctadec-11-enoyl, n-C18:1) => 2-Acyl-sn-glycero-3-phosphoethanolamine (n-C18:1) + H+ + Octadecenoate (n-C18:1)  (periplasm)

116. Phospholipase A2 (phosphatidylethanolamine, n-C12:0) (periplasm) (PLIPA2E120pp)
   H2O + Phosphatidylethanolamine (didodecanoyl, n-C12:0) => 1-Acyl-sn-glycero-3-phosphoethanolamine (n-C12:0) + Dodecanoate (n-C12:0) + H+  (periplasm)

117. Lysophospholipase L1 (2-acylglycerophosphoethanolamine, n-C12:0) (periplasm) (LPLIPAL1E120pp)
   1-Acyl-sn-glycero-3-phosphoethanolamine (n-C12:0) + H2O => Dodecanoate (n-C12:0) + Sn-Glycero-3-phosphoethanolamine + H+  (periplasm)
   Genes: WP_005221298.1

118. Phospholipase A2 (phosphatidylethanolamine, n-C16:0) (periplasm) (PLIPA2E160pp)
   H2O + Phosphatidylethanolamine (dihexadecanoyl, n-C16:0) => 1-Acyl-sn-glycero-3-phosphoethanolamine (n-C16:0) + H+ + Hexadecanoate (n-C16:0)  (periplasm)

119. Lysophospholipase L1 (2-acylglycerophosphoethanolamine, n-C16:0) (periplasm) (LPLIPAL1E160pp)
   1-Acyl-sn-glycero-3-phosphoethanolamine (n-C16:0) + H2O => Sn-Glycero-3-phosphoethanolamine + H+ + Hexadecanoate (n-C16:0)  (periplasm)
   Genes: WP_005221298.1

120. Phospholipase A2 (phosphatidylethanolamine, n-C16:1) (periplasm) (PLIPA2E161pp)
   H2O + Phosphatidylethanolamine (dihexadec-9enoyl, n-C16:1) => 1-Acyl-sn-glycero-3-phosphoethanolamine (n-C16:1) + H+ + Hexadecenoate (n-C16:1)  (periplasm)

121. Lysophospholipase L1 (2-acylglycerophosphoethanolamine, n-C16:1) (periplasm) (LPLIPAL1E161pp)
   1-Acyl-sn-glycero-3-phosphoethanolamine (n-C16:1) + H2O => Sn-Glycero-3-phosphoethanolamine + H+ + Hexadecenoate (n-C16:1)  (periplasm)
   Genes: WP_005221298.1

122. Phospholipase A2 (phosphatidylethanolamine, n-C18:0) (periplasm) (PLIPA2E180pp)
   H2O + Phosphatidylethanolamine (dioctadecanoyl, n-C18:0) => 1-Acyl-sn-glycero-3-phosphoethanolamine (n-C18:0) + H+ + Octadecanoate (n-C18:0)  (periplasm)

123. Lysophospholipase L1 (2-acylglycerophosphoethanolamine, n-C18:0) (periplasm) (LPLIPAL1E180pp)
   1-Acyl-sn-glycero-3-phosphoethanolamine (n-C18:0) + H2O => Sn-Glycero-3-phosphoethanolamine + H+ + Octadecanoate (n-C18:0)  (periplasm)
   Genes: WP_005221298.1

124. Phospholipase A2 (phosphatidylethanolamine, n-C18:1) (periplasm) (PLIPA2E181pp)
   H2O + Phosphatidylethanolamine (dioctadec-11-enoyl, n-C18:1) => 1-Acyl-sn-glycero-3-phosphoethanolamine (n-C18:1) + H+ + Octadecenoate (n-C18:1)  (periplasm)

125. Lysophospholipase L1 (2-acylglycerophosphoethanolamine, n-C18:1) (periplasm) (LPLIPAL1E181pp)
   1-Acyl-sn-glycero-3-phosphoethanolamine (n-C18:1) + H2O => Sn-Glycero-3-phosphoethanolamine + H+ + Octadecenoate (n-C18:1)  (periplasm)
   Genes: WP_005221298.1

Genes: WP_005223067.1, WP_005223715.1, WP_005223711.1, WP_005221059.1, WP_005222288.1, WP_005224666.1, WP_025275149.1, WP_005223842.1, WP_005224281.1, WP_005221920.1, WP_005223489.1, WP_005220367.1, WP_005224928.1, WP_005221298.1, WP_005220416.1, WP_005223839.1, WP_005224118.1, WP_005223548.1, WP_005220455.1